Minicystis-rosea (paromita98/RECONSTRUCTION-OF-GENOME-SCALE-METABOLIC-MODEL): inosine 5'-phosphate degradation
Organism: Minicystis rosea
30 reactions and 8 genes.

1. Adenosine 5'-monophosphate phosphohydrolase, EC 3.1.3.5
   H2O + AMP -> Phosphate + Adenosine  (cytosol)

2. Adenosine:phosphate alpha-D-ribosyltransferase, EC 2.4.2.1
   Phosphate + Adenosine <-> Adenine + Ribose 1-phosphate  (cytosol)
   Genes: NZ_CP016211_1_1709716_1709021 or NZ_CP016211_1_8798448_8799242

3. Deoxyadenosine:orthophosphate ribosyltransferase, EC 2.4.2.1
   Phosphate + Deoxyadenosine <-> Adenine + deoxyribose-1-phosphate  (cytosol)
   Genes: NZ_CP016211_1_1709716_1709021 or NZ_CP016211_1_8798448_8799242

4. Deoxyguanosine:orthophosphate ribosyltransferase, EC 2.4.2.2, 2.4.2.4
   Phosphate + Deoxyguanosine <-> Guanine + deoxyribose-1-phosphate  (cytosol)
   Genes: NZ_CP016211_1_1277712_1276417 or NZ_CP016211_1_1709716_1709021 or NZ_CP016211_1_8798448_8799242

5. guanosine:phosphate alpha-D-ribosyltransferase, EC 2.4.2.1
   Phosphate + Guanosine <-> Ribose 1-phosphate + Guanine  (cytosol)
   Genes: NZ_CP016211_1_1709716_1709021 or NZ_CP016211_1_8798448_8799242

6. inosine:phosphate alpha-D-ribosyltransferase, EC 2.4.2.1
   Phosphate + Inosine <-> Ribose 1-phosphate + HYXN  (cytosol)
   Genes: NZ_CP016211_1_1709716_1709021 or NZ_CP016211_1_8798448_8799242

7. hypoxanthine:NAD+ oxidoreductase, EC 1.17.1.4, 1.1.1.204
   H2O + NAD + HYXN <-> H+ + NADH + XAN  (cytosol)
   Genes: NZ_CP016211_1_11431997_11434216 or NZ_CP016211_1_12475762_12473582 or NZ_CP016211_1_14297554_14296148

8. xanthine:NAD+ oxidoreductase, EC 1.17.1.4, 1.1.1.204
   H2O + NAD + XAN <-> H+ + NADH + Urate  (cytosol)
   Genes: NZ_CP016211_1_11431997_11434216 or NZ_CP016211_1_12475762_12473582

9. Deoxyinosine:orthophosphate ribosyltransferase, EC 2.4.2.2, 2.4.2.4
   Phosphate + Deoxyinosine <-> HYXN + deoxyribose-1-phosphate  (cytosol)
   Genes: NZ_CP016211_1_1277712_1276417 or NZ_CP016211_1_1709716_1709021 or NZ_CP016211_1_8798448_8799242

10. deoxyuridine:orthophosphate 2-deoxy-D-ribosyltransferase, EC 2.4.2.2, 2.4.2.4
   Phosphate + Deoxyuridine <-> Uracil + deoxyribose-1-phosphate  (cytosol)
   Genes: NZ_CP016211_1_1277712_1276417 or NZ_CP016211_1_1709716_1709021 or NZ_CP016211_1_8798448_8799242

11. purine-nucleoside:phosphate ribosyltransferase, EC 2.4.2.1
   Phosphate + Nebularine <-> Ribose 1-phosphate + Purine  (cytosol)
   Genes: NZ_CP016211_1_1709716_1709021 or NZ_CP016211_1_8798448_8799242

12. Cytidine-5'-monophosphate phosphohydrolase, EC 3.1.3.5
   H2O + CMP -> Phosphate + Cytidine  (cytosol)

13. Uridine 5'-monophosphate phosphohydrolase, EC 3.1.3.5
   H2O + UMP -> Phosphate + Uridine  (cytosol)

14. Inosine 5'-monophosphate phosphohydrolase, EC 3.1.3.5
   H2O + IMP -> Phosphate + Inosine  (cytosol)

15. IMP:NAD+ oxidoreductase, EC 1.1.1.205, 1.2.1.14
   H2O + NAD + IMP <-> H+ + NADH + XMP  (cytosol)
   Genes: NZ_CP016211_1_11302042_11303469 or NZ_CP016211_1_3160228_3158840

16. Xanthosine 5'-phosphate phosphohydrolase, EC 3.1.3.5
   H2O + XMP -> Phosphate + Xanthosine  (cytosol)

17. Xanthosine:orthophosphate ribosyltransferase, EC 2.4.2.1
   Phosphate + Xanthosine -> Ribose 1-phosphate + XAN  (cytosol)
   Genes: NZ_CP016211_1_1709716_1709021 or NZ_CP016211_1_8798448_8799242

18. Guanosine 5'-monophosphate phosphohydrolase, EC 3.1.3.5
   H2O + GMP -> Phosphate + Guanosine  (cytosol)

19. Thymidylate 5'-phosphohydrolase, EC 3.1.3.5
   H2O + dTMP -> Phosphate + Thymidine  (cytosol)

20. 2'-Deoxycytidine 5'-monophosphate phosphohydrolase, EC 3.1.3.5
   H2O + dCMP -> Phosphate + Deoxycytidine  (cytosol)

21. 2'-Deoxyguanosine 5'-monophosphate phosphohydrolase, EC 3.1.3.5
   H2O + dGMP -> Phosphate + Deoxyguanosine  (cytosol)

22. 2'-Deoxyadenosine 5'-monophosphate phosphohydrolase, EC 3.1.3.5
   H2O + dAMP -> Phosphate + Deoxyadenosine  (cytosol)

23. 2'-Deoxyuridine 5'-monophosphate phosphohydrolase, EC 3.1.3.5
   H2O + dUMP -> Phosphate + Deoxyuridine  (cytosol)

24. Nicotinamide ribonucleotide phosphohydrolase, EC 3.1.3.5
   H2O + Nicotinamide ribonucleotide -> Phosphate + N-Ribosylnicotinamide  (cytosol)

25. N-Ribosylnicotinamide:orthophosphate ribosyltransferase, EC 2.4.2.1
   Phosphate + N-Ribosylnicotinamide -> H+ + Nicotinamide + Ribose 1-phosphate  (cytosol)
   Genes: NZ_CP016211_1_1709716_1709021 or NZ_CP016211_1_8798448_8799242

26. Nicotinate D-ribonucleotide phosphohydrolase, EC 3.1.3.5
   H2O + Nicotinate ribonucleotide -> Phosphate + Nicotinate D-ribonucleoside  (cytosol)

27. Nicotinate D-ribonucleoside:orthophosphate ribosyltransferase, EC 2.4.2.1
   Phosphate + Nicotinate D-ribonucleoside -> H+ + Ribose 1-phosphate + Niacin  (cytosol)
   Genes: NZ_CP016211_1_1709716_1709021 or NZ_CP016211_1_8798448_8799242

28. 5'-ribonucleotide phosphohydrolase, EC 3.1.3.5
   H2O + 5'-Ribonucleotide -> H+ + Phosphate + Ribonucleoside  (cytosol)

29. 5'-nucleotidase (dIMP), EC 3.1.3.5
   H2O + dIMP -> Phosphate + Deoxyinosine  (cytosol)

30. 6-thioinosine 5'-monophosphate:NAD+ oxidoreductase, EC 1.1.1.205, 1.2.1.14
   H2O + NAD + 6-Thioinosine 5'-monophosphate <-> H+ + NADH + 6-Thioxanthine 5'-monophosphate  (cytosol)
   Genes: NZ_CP016211_1_11302042_11303469 or NZ_CP016211_1_3160228_3158840